Organism: Chenopodium quinoa
Source: MapMan bin assignment (PLAZA 5.0)

Component (2):
AUR62023092, LOC110705706

Component (2):
AUR62002220 LOC110689291

SUMO-ligase component (2):
- LOC110737707 (E3 SUMO-protein ligase MMS21-like)
- AUR62036152

MapMan bin: DNA damage response > homologous recombination repair (HR) > Smc5-Smc6 complex > NSE2-SMC5-SMC6 subcomplex
Identifier: 14.3.6.1
Parent bin: DNA damage response > homologous recombination repair (HR) > Smc5-Smc6 complex
Child terms with annotated genes: DNA damage response > homologous recombination repair (HR) > Smc5-Smc6 complex > NSE2-SMC5-SMC6 subcomplex > component SMC5 (2); DNA damage response > homologous recombination repair (HR) > Smc5-Smc6 complex > NSE2-SMC5-SMC6 subcomplex > component SMC6 (2); DNA damage response > homologous recombination repair (HR) > Smc5-Smc6 complex > NSE2-SMC5-SMC6 subcomplex > SUMO-ligase component HYP2/NSE2 (2)
